Phosphatidylinositol phosphate biosynthesis in Streptomyces roseus

Class: Phospholipid metabolism. Proteins placed by automatic annotation (unreviewed entries).

Member. Genes: ACS04_26025 (A0A0J7ACR2)
  1,2-di-(9Z-octadecenoyl)-sn-glycero-3-cytidine-5'-diphosphate + 1D-myo-inositol 3-phosphate = 1,2-di-(9Z-octadecenoyl)-sn-glycero-3-phospho-(1D-myo-inositol-3-phosphate) + CMP + H(+) [RHEA:61216]
  a CDP-1,2-diacyl-sn-glycerol + 1D-myo-inositol 3-phosphate = a 1,2-diacyl-sn-glycero-3-phospho-(1D-myo-inositol-3-phosphate) + CMP + H(+) [RHEA:60504]
